MLOC_78652 targets
Hordeum vulgare, PlantRegMap

Method: promoter scan with the factor's binding motif, no further support

Genes with the motif in their promoter (736):
MLOC_7422, MLOC_68962, MLOC_63666, MLOC_37342, MLOC_11534, MLOC_75169, MLOC_6175, MLOC_71862, MLOC_75214, MLOC_57275, MLOC_53007, MLOC_54979, MLOC_21726, MLOC_64560, MLOC_61459, MLOC_34809, MLOC_14060, MLOC_25684, MLOC_53316, MLOC_71261, MLOC_32421, MLOC_18417, MLOC_53697, MLOC_78209, MLOC_82068,
MLOC_10229, MLOC_25218, MLOC_36901, MLOC_12498, MLOC_71986, MLOC_34872, MLOC_80269, MLOC_3723, MLOC_64461, MLOC_57201, MLOC_28203, MLOC_69686, MLOC_66364, MLOC_39134, MLOC_50633, MLOC_68832, MLOC_17167, MLOC_79186, MLOC_16824, MLOC_21735, MLOC_59370, MLOC_58144, MLOC_37133, MLOC_9727, MLOC_37774,
MLOC_58872, MLOC_5200, MLOC_58043, MLOC_19930, MLOC_60159, MLOC_61390, MLOC_39711, MLOC_56601, MLOC_7973, MLOC_63136, MLOC_20006, MLOC_20458, MLOC_64967, MLOC_79046, MLOC_36518, MLOC_11645, MLOC_68592, MLOC_7581, MLOC_10431, MLOC_59591, MLOC_7217, MLOC_10832, MLOC_64399, MLOC_56562, MLOC_73375,
MLOC_62565, MLOC_25000, MLOC_59302, MLOC_48639, MLOC_55312, MLOC_77869, MLOC_50452, MLOC_4668, MLOC_55612, MLOC_22225, MLOC_69843, MLOC_71338, MLOC_13942, MLOC_82035, MLOC_78455, MLOC_6742, MLOC_67805, MLOC_79362, MLOC_55875, MLOC_64436, MLOC_46305, MLOC_69944, MLOC_3053, MLOC_37274, MLOC_5045,
MLOC_72235, MLOC_63014, MLOC_57405, MLOC_77003, MLOC_37976, MLOC_58219, MLOC_65284, MLOC_6580, MLOC_6145, MLOC_68973, MLOC_55823, MLOC_58901, MLOC_6695, MLOC_3846, MLOC_59280, MLOC_19123, MLOC_76365, MLOC_10930, MLOC_59949, MLOC_36386, MLOC_43900, MLOC_55102, MLOC_32459, MLOC_194, MLOC_10614,
MLOC_20738, MLOC_74557, MLOC_8056, MLOC_59902, MLOC_53817, MLOC_80753, MLOC_34548, MLOC_78820, MLOC_62707, MLOC_21596, MLOC_60773, MLOC_31991, MLOC_67826, MLOC_37549, MLOC_34311, MLOC_61398, MLOC_6138, MLOC_80445, MLOC_16727, MLOC_44618, MLOC_75854, MLOC_73259, MLOC_10013, MLOC_18431, MLOC_16329,
MLOC_66128, MLOC_27966, MLOC_67738, MLOC_4341, MLOC_60096, MLOC_14619, MLOC_10503, MLOC_73234, MLOC_44241, MLOC_70460, MLOC_12555, MLOC_67992, MLOC_62591, MLOC_18166, MLOC_64646, MLOC_70717, MLOC_68044, MLOC_69714, MLOC_65591, MLOC_73587, MLOC_73220, MLOC_25686, MLOC_64653, MLOC_80530, MLOC_68362,
MLOC_69162, MLOC_66575, MLOC_65576, MLOC_60936, MLOC_15706, MLOC_67366, MLOC_28412, MLOC_72250, MLOC_40267, MLOC_47548, MLOC_70345, MLOC_52465, MLOC_34550, MLOC_79699, MLOC_75131, MLOC_59554, MLOC_67372, MLOC_59845, MLOC_4332, MLOC_46045, MLOC_15609, MLOC_4112, MLOC_9033, MLOC_63766, MLOC_15416,
MLOC_5681, MLOC_26876, MLOC_64735, MLOC_69069, MLOC_34939, MLOC_55366, MLOC_71727, MLOC_60994, MLOC_38624, MLOC_10793, MLOC_61555, MLOC_10170, MLOC_34003, MLOC_20041, MLOC_14452, MLOC_55528, MLOC_55837, MLOC_53856, MLOC_37042, MLOC_82049, MLOC_55580, MLOC_69163, MLOC_6167, MLOC_5352, MLOC_16010,
MLOC_55781, MLOC_59532, MLOC_67228, MLOC_73036, MLOC_5026, MLOC_53351, MLOC_53973, MLOC_68396, MLOC_55492, MLOC_9793, MLOC_43290, MLOC_60707, MLOC_76003, MLOC_45294, MLOC_61699, MLOC_9808, MLOC_11165, MLOC_12320, MLOC_19153, MLOC_48075, MLOC_21156, MLOC_53458, MLOC_12837, MLOC_81686, MLOC_72860,
MLOC_60792, MLOC_69788, MLOC_77846, MLOC_20007, MLOC_69747, MLOC_58304, MLOC_60093, MLOC_68405, MLOC_3156, MLOC_8909, MLOC_14584, MLOC_36682, MLOC_12582, MLOC_16999, MLOC_72968, MLOC_6286, MLOC_5703, MLOC_64458, MLOC_57323, MLOC_60784, MLOC_5234, MLOC_75915, MLOC_65909, MLOC_11772, MLOC_52804,
MLOC_37679, MLOC_72634, MLOC_34862, MLOC_70397, MLOC_15936, MLOC_66817, MLOC_76583, MLOC_23985, MLOC_11735, MLOC_69707, MLOC_70310, MLOC_75519, MLOC_60642, MLOC_53936, MLOC_52963, MLOC_74416, MLOC_72088, MLOC_6066, MLOC_15938, MLOC_81786, MLOC_50407, MLOC_24486, MLOC_37476, MLOC_11181, MLOC_13836,
MLOC_65405, MLOC_73876, MLOC_2725, MLOC_66705, MLOC_37848, MLOC_66743, MLOC_12507, MLOC_37577, MLOC_49937, MLOC_66417, MLOC_54032, MLOC_1260, MLOC_12315, MLOC_53689, MLOC_24218, MLOC_25537, MLOC_38383, MLOC_16581, MLOC_20200, MLOC_15165, MLOC_55853, MLOC_66775, MLOC_68180, MLOC_81943, MLOC_32955,
MLOC_61025, MLOC_57998, MLOC_3872, MLOC_24548, MLOC_18857, MLOC_56952, MLOC_61146, MLOC_43235, MLOC_4558, MLOC_19210, MLOC_62874, MLOC_36410, MLOC_17471, MLOC_73965, MLOC_54334, MLOC_21551, MLOC_11994, MLOC_12352, MLOC_17774, MLOC_38194, MLOC_17206, MLOC_73709, MLOC_71275, MLOC_59315, MLOC_12784,
MLOC_72412, MLOC_67286, MLOC_15266, MLOC_81737, MLOC_38517, MLOC_24779, MLOC_32835, MLOC_12549, MLOC_36488, MLOC_4942, MLOC_57406, MLOC_62617, MLOC_69434, MLOC_53247, MLOC_55486, MLOC_67360, MLOC_71411, MLOC_50694, MLOC_11701, MLOC_7121, MLOC_59247, MLOC_9292, MLOC_15028, MLOC_55414, MLOC_34629,
MLOC_63236, MLOC_68129, MLOC_63498, MLOC_54331, MLOC_8614, MLOC_60600, MLOC_4561, MLOC_53961, MLOC_65139, MLOC_79933, MLOC_34794, MLOC_165, MLOC_1948, MLOC_57456, MLOC_53493, MLOC_2499, MLOC_38385, MLOC_68963, MLOC_71029, MLOC_33486, MLOC_80071, MLOC_36656, MLOC_64517, MLOC_4164, MLOC_64655,
MLOC_4000, MLOC_39869, MLOC_82045, MLOC_67333, MLOC_67347, MLOC_6391, MLOC_67940, MLOC_26577, MLOC_20210, MLOC_10663, MLOC_66232, MLOC_72618, MLOC_11267, MLOC_51143, MLOC_45851, MLOC_42759, MLOC_56671, MLOC_4956, MLOC_57747, MLOC_13640, MLOC_57229, MLOC_12057, MLOC_30215, MLOC_53117, MLOC_36849,
MLOC_5490, MLOC_36951, MLOC_37112, MLOC_12034, MLOC_22173, MLOC_59982, MLOC_52668, MLOC_11923, EPlHVUG00000010068, MLOC_71178, MLOC_56369, MLOC_65477, MLOC_69867, MLOC_18767, MLOC_63839, MLOC_56784, MLOC_12558, MLOC_75948, MLOC_68221, MLOC_58915, MLOC_58963, MLOC_38945, MLOC_80544, MLOC_70141, MLOC_5598,
MLOC_23914, MLOC_21930, MLOC_26352, MLOC_66843, MLOC_3462, MLOC_50945, MLOC_57397, MLOC_43140, MLOC_58935, MLOC_72621, MLOC_53066, MLOC_57369, MLOC_39318, MLOC_51142, MLOC_7327, MLOC_14514, MLOC_70023, MLOC_71790, MLOC_6781, MLOC_62390, MLOC_10735, MLOC_73196, MLOC_66343, MLOC_52533, MLOC_32072,
MLOC_71681, MLOC_62900, MLOC_67507, MLOC_71880, MLOC_56800, MLOC_66027, MLOC_71781, MLOC_64328, MLOC_13179, MLOC_38551, MLOC_18429, MLOC_65103, MLOC_38451, MLOC_78893, MLOC_59557, MLOC_23107, MLOC_70394, MLOC_13790, MLOC_57850, MLOC_37709, MLOC_65542, MLOC_80689, MLOC_53251, MLOC_73868, MLOC_60805,
MLOC_62196, MLOC_9840, MLOC_59696, MLOC_52335, MLOC_25398, MLOC_81296, MLOC_17823, MLOC_61668, MLOC_51281, MLOC_59522, MLOC_71709, MLOC_57724, MLOC_15504, MLOC_67435, MLOC_81665, MLOC_15571, MLOC_54151, MLOC_56911, MLOC_67821, MLOC_67268, MLOC_34638, MLOC_70986, MLOC_78157, MLOC_17132, MLOC_78265,
MLOC_63716, MLOC_78867, MLOC_15305, MLOC_7011, MLOC_66269, MLOC_53799, MLOC_6962, MLOC_68345, MLOC_20806, MLOC_60556, MLOC_19686, MLOC_53684, MLOC_14913, MLOC_7826, MLOC_66518, MLOC_24839, MLOC_65691, MLOC_52355, MLOC_56018, MLOC_40170, MLOC_23179, MLOC_4863, MLOC_4410, MLOC_30606, MLOC_38418,
MLOC_52748, MLOC_80855, MLOC_66739, MLOC_60798, MLOC_72181, MLOC_11900, MLOC_60077, MLOC_59593, MLOC_5857, MLOC_74784, MLOC_50497, MLOC_5113, MLOC_75428, MLOC_69033, MLOC_34721, MLOC_7946, MLOC_58922, MLOC_80162, MLOC_18617, MLOC_56693, MLOC_46407, MLOC_10389, MLOC_59480, MLOC_12389, MLOC_20608,
MLOC_8240, MLOC_5364, MLOC_34855, MLOC_71242, MLOC_54468, MLOC_38278, MLOC_3734, MLOC_71728, MLOC_19884, MLOC_49244, MLOC_63492, MLOC_61340, MLOC_38555, MLOC_6583, MLOC_65752, MLOC_38288, MLOC_58560, MLOC_1088, MLOC_70161, MLOC_62833, MLOC_66921, MLOC_73787, MLOC_57308, MLOC_15907, MLOC_68338,
MLOC_72499, MLOC_74600, MLOC_69382, MLOC_63296, MLOC_4933, MLOC_45089, MLOC_47334, MLOC_5116, MLOC_72393, MLOC_54133, MLOC_30826, MLOC_36552, MLOC_64014, MLOC_280, MLOC_68295, MLOC_55570, MLOC_53279, MLOC_61420, MLOC_55728, MLOC_4581, MLOC_38764, MLOC_56927, MLOC_44384, MLOC_45560, MLOC_34481,
MLOC_73361, MLOC_41236, MLOC_45320, MLOC_65712, MLOC_64881, MLOC_65799, MLOC_10111, MLOC_71518, MLOC_16768, MLOC_57585, MLOC_74713, MLOC_14235, MLOC_55023, MLOC_74516, MLOC_21803, MLOC_57076, MLOC_6633, MLOC_68391, MLOC_65941, MLOC_64350, MLOC_16203, MLOC_49965, MLOC_55288, MLOC_51713, MLOC_65479,
MLOC_69630, MLOC_77571, MLOC_53189, MLOC_54824, MLOC_6370, MLOC_37219, MLOC_62680, MLOC_35121, MLOC_43945, MLOC_74207, MLOC_16521, MLOC_52247, MLOC_56401, MLOC_7384, MLOC_14726, MLOC_14436, MLOC_71155, MLOC_11275, MLOC_3216, MLOC_55507, MLOC_71237, MLOC_27083, MLOC_55957, MLOC_59545, MLOC_37773,
MLOC_55214, MLOC_11293, MLOC_62188, MLOC_14111, MLOC_59424, MLOC_76255, MLOC_49646, MLOC_38473, MLOC_75215, MLOC_12403, MLOC_13648, MLOC_20940, MLOC_35354, MLOC_61924, MLOC_50030, MLOC_59520, MLOC_44724, MLOC_75925, MLOC_64750, MLOC_55583, MLOC_67926, MLOC_16020, MLOC_5243, MLOC_61937, MLOC_17767,
MLOC_10420, MLOC_13058, MLOC_56054, MLOC_37553, MLOC_54721, MLOC_78630, MLOC_8221, MLOC_11171, MLOC_22011, MLOC_61891, MLOC_70340, MLOC_20060, MLOC_33510, MLOC_12830, MLOC_10406, MLOC_13875, MLOC_51948, MLOC_72878, MLOC_69527, MLOC_65322, MLOC_68007, MLOC_33774, MLOC_52827, MLOC_16862, MLOC_77398,
MLOC_6606, MLOC_64797, MLOC_71415, MLOC_64813, MLOC_15148, MLOC_55606, MLOC_78036, MLOC_11814, MLOC_56933, MLOC_15685, MLOC_68815
